Oxidative phosphorylation in Mangrovactinospora gilvigrisea

Class: Energy metabolism. Proteins placed by automatic annotation (unreviewed entries).

Member: cytochrome-c oxidase (EC 7.1.1.9). Genes: BIV57_10545 (A0A1J7CCZ7)
  4 Fe(II)-[cytochrome c] + O2 + 8 H(+)(in) = 4 Fe(III)-[cytochrome c] + 2 H2O + 4 H(+)(out) [RHEA:11436]
